Organism: Zoysia pacifica
Source: PlantRegMap (part 3 of 3)

Genes with the motif in their promoter, continued:
Zpz_sc01832.1.g00030.1.am.mk, Zpz_sc01833.1.g00030.1.am.mk, Zpz_sc01836.1.g00050.1.sm.mk, Zpz_sc01843.1.g00010.1.am.mk, Zpz_sc01844.1.g00010.1.sm.mk, Zpz_sc01844.1.g00030.1.am.mk, Zpz_sc01846.1.g00210.1.sm.mkhc, Zpz_sc01849.1.g00030.1.am.mk, Zpz_sc01853.1.g00040.1.am.mk, Zpz_sc01854.1.g00040.1.am.mk, Zpz_sc01856.1.g00090.1.am.mk, Zpz_sc01856.1.g00100.1.am.mk, Zpz_sc01857.1.g00050.1.es.mkhc, Zpz_sc01861.1.g00160.1.am.mk, Zpz_sc01862.1.g00170.1.am.mkhc, Zpz_sc01866.1.g00040.1.sm.mk, Zpz_sc01872.1.g00010.1.am.mk, Zpz_sc01873.1.g00040.1.am.mk, Zpz_sc01884.1.g00160.1.am.mk, Zpz_sc01888.1.g00070.1.am.mk, Zpz_sc01889.1.g00080.1.am.mk, Zpz_sc01893.1.g00140.1.am.mk, Zpz_sc01893.1.g00170.1.sm.mk, Zpz_sc01895.1.g00130.1.am.mk, Zpz_sc01900.1.g00230.1.am.mk,
Zpz_sc01902.1.g00110.1.am.mk, Zpz_sc01908.1.g00040.1.am.mk, Zpz_sc01912.1.g00120.1.am.mk, Zpz_sc01916.1.g00130.1.sm.mk, Zpz_sc01918.1.g00020.1.am.mk, Zpz_sc01920.1.g00080.1.am.mk, Zpz_sc01929.1.g00010.1.am.mk, Zpz_sc01934.1.g00020.1.am.mk, Zpz_sc01941.1.g00090.1.sm.mk, Zpz_sc01943.1.g00060.1.am.mk, Zpz_sc01945.1.g00030.1.sm.mk, Zpz_sc01949.1.g00090.1.sm.mk, Zpz_sc01951.1.g00100.1.am.mk, Zpz_sc01955.1.g00110.1.sm.mk, Zpz_sc01962.1.g00010.1.am.mk, Zpz_sc01963.1.g00070.1.am.mkhc, Zpz_sc01963.1.g00080.1.sm.mk, Zpz_sc01963.1.g00100.1.am.mk, Zpz_sc01964.1.g00010.1.sm.mkhc, Zpz_sc01969.1.g00010.1.am.mk, Zpz_sc01969.1.g00060.1.am.mk, Zpz_sc01980.1.g00030.1.sm.mk, Zpz_sc01980.1.g00050.1.sm.mkhc, Zpz_sc01980.1.g00060.1.sm.mk, Zpz_sc01984.1.g00020.1.sm.mk,
Zpz_sc01991.1.g00010.1.sm.mkhc, Zpz_sc01994.1.g00070.1.am.mk, Zpz_sc01996.1.g00070.1.am.mk, Zpz_sc02001.1.g00060.1.am.mk, Zpz_sc02003.1.g00140.1.sm.mk, Zpz_sc02006.1.g00060.1.am.mk, Zpz_sc02006.1.g00080.1.am.mk, Zpz_sc02008.1.g00020.1.am.mk, Zpz_sc02011.1.g00030.1.sm.mk, Zpz_sc02012.1.g00130.1.am.mk, Zpz_sc02014.1.g00040.1.am.mk, Zpz_sc02015.1.g00060.1.am.mk, Zpz_sc02016.1.g00190.1.sm.mk, Zpz_sc02018.1.g00110.1.sm.mk, Zpz_sc02019.1.g00040.1.sm.mk, Zpz_sc02024.1.g00030.1.am.mk, Zpz_sc02042.1.g00110.1.am.mk, Zpz_sc02044.1.g00020.1.am.mk, Zpz_sc02045.1.g00090.1.sm.mk, Zpz_sc02048.1.g00020.1.am.mk, Zpz_sc02054.1.g00080.1.am.mk, Zpz_sc02055.1.g00060.1.sm.mk, Zpz_sc02056.1.g00090.1.am.mk, Zpz_sc02056.1.g00100.1.am.mk, Zpz_sc02058.1.g00040.1.sm.mk,
Zpz_sc02064.1.g00030.1.sm.mk, Zpz_sc02067.1.g00030.1.sm.mkhc, Zpz_sc02067.1.g00070.1.am.mk, Zpz_sc02075.1.g00010.1.am.mk, Zpz_sc02075.1.g00190.1.sm.mk, Zpz_sc02077.1.g00040.1.sm.mk, Zpz_sc02080.1.g00070.1.am.mk, Zpz_sc02080.1.g00100.1.am.mk, Zpz_sc02080.1.g00110.1.am.mk, Zpz_sc02083.1.g00140.1.am.mk, Zpz_sc02092.1.g00050.1.am.mkhc, Zpz_sc02092.1.g00090.1.am.mk, Zpz_sc02092.1.g00100.1.sm.mk, Zpz_sc02095.1.g00090.1.am.mk, Zpz_sc02099.1.g00090.1.am.mk, Zpz_sc02100.1.g00050.1.sm.mkhc, Zpz_sc02100.1.g00090.1.am.mk, Zpz_sc02106.1.g00140.1.am.mk, Zpz_sc02107.1.g00020.1.am.mk, Zpz_sc02116.1.g00070.1.sm.mkhc, Zpz_sc02125.1.g00070.1.am.mk, Zpz_sc02125.1.g00140.1.am.mk, Zpz_sc02128.1.g00020.1.sm.mkhc, Zpz_sc02134.1.g00010.1.am.mk, Zpz_sc02138.1.g00120.1.am.mk,
Zpz_sc02145.1.g00010.1.am.mk, Zpz_sc02153.1.g00070.1.am.mk, Zpz_sc02155.1.g00150.1.sm.mkhc, Zpz_sc02156.1.g00160.1.sm.mk, Zpz_sc02158.1.g00050.1.am.mk, Zpz_sc02158.1.g00060.1.sm.mk, Zpz_sc02166.1.g00030.1.am.mk, Zpz_sc02168.1.g00010.1.am.mk, Zpz_sc02168.1.g00070.1.sm.mk, Zpz_sc02168.1.g00080.1.sm.mk, Zpz_sc02169.1.g00010.1.sm.mk, Zpz_sc02169.1.g00020.1.am.mk, Zpz_sc02169.1.g00030.1.am.mk, Zpz_sc02170.1.g00030.1.sm.mk, Zpz_sc02172.1.g00050.1.am.mk, Zpz_sc02177.1.g00090.1.am.mkhc, Zpz_sc02181.1.g00140.1.sm.mkhc, Zpz_sc02183.1.g00070.1.am.mkhc, Zpz_sc02191.1.g00020.1.sm.mkhc, Zpz_sc02191.1.g00030.1.sm.mk, Zpz_sc02197.1.g00100.1.sm.mk, Zpz_sc02198.1.g00070.1.am.mk, Zpz_sc02206.1.g00070.1.sm.mkhc, Zpz_sc02206.1.g00120.1.sm.mk, Zpz_sc02217.1.g00030.1.am.mk,
Zpz_sc02224.1.g00040.1.sm.mk, Zpz_sc02227.1.g00140.1.sm.mkhc, Zpz_sc02228.1.g00090.1.am.mk, Zpz_sc02229.1.g00130.1.sm.mkhc, Zpz_sc02235.1.g00110.1.am.mk, Zpz_sc02237.1.g00010.1.sm.mk, Zpz_sc02240.1.g00060.1.am.mkhc, Zpz_sc02240.1.g00070.1.sm.mk, Zpz_sc02254.1.g00150.1.am.mk, Zpz_sc02257.1.g00020.1.am.mk, Zpz_sc02258.1.g00030.1.am.mk, Zpz_sc02259.1.g00110.1.am.mk, Zpz_sc02261.1.g00010.1.sm.mkhc, Zpz_sc02289.1.g00030.1.am.mk, Zpz_sc02291.1.g00050.1.sm.mk, Zpz_sc02292.1.g00050.1.sm.mk, Zpz_sc02293.1.g00040.1.am.mk, Zpz_sc02294.1.g00010.1.am.mk, Zpz_sc02296.1.g00080.1.am.mk, Zpz_sc02301.1.g00090.1.am.mk, Zpz_sc02302.1.g00160.1.sm.mkhc, Zpz_sc02303.1.g00030.1.am.mk, Zpz_sc02303.1.g00040.1.sm.mk, Zpz_sc02304.1.g00040.1.am.mk, Zpz_sc02310.1.g00050.1.am.mk,
Zpz_sc02319.1.g00130.1.sm.mk, Zpz_sc02324.1.g00070.1.am.mk, Zpz_sc02324.1.g00080.1.sm.mk, Zpz_sc02325.1.g00080.1.sm.mk, Zpz_sc02329.1.g00010.1.am.mk, Zpz_sc02332.1.g00050.1.am.mk, Zpz_sc02336.1.g00080.1.am.mk, Zpz_sc02336.1.g00140.1.sm.mkhc, Zpz_sc02339.1.g00020.1.am.mk, Zpz_sc02340.1.g00060.1.sm.mk, Zpz_sc02343.1.g00020.1.am.mk, Zpz_sc02344.1.g00110.1.am.mk, Zpz_sc02346.1.g00030.1.am.mk, Zpz_sc02351.1.g00040.1.sm.mk, Zpz_sc02356.1.g00060.1.sm.mk, Zpz_sc02358.1.g00040.1.am.mk, Zpz_sc02358.1.g00050.1.sm.mk, Zpz_sc02361.1.g00100.1.am.mk, Zpz_sc02362.1.g00110.1.am.mk, Zpz_sc02362.1.g00180.1.sm.mk, Zpz_sc02363.1.g00080.1.sm.mk, Zpz_sc02364.1.g00030.1.am.mk, Zpz_sc02367.1.g00090.1.am.mk, Zpz_sc02371.1.g00060.1.sm.mk, Zpz_sc02373.1.g00040.1.sm.mk,
Zpz_sc02373.1.g00090.1.sm.mk, Zpz_sc02375.1.g00040.1.sm.mkhc, Zpz_sc02377.1.g00030.1.am.mk, Zpz_sc02379.1.g00080.1.am.mk, Zpz_sc02383.1.g00040.1.sm.mk, Zpz_sc02398.1.g00030.1.sm.mk, Zpz_sc02400.1.g00120.1.sm.mk, Zpz_sc02401.1.g00120.1.am.mk, Zpz_sc02414.1.g00100.1.am.mk, Zpz_sc02421.1.g00070.1.am.mk, Zpz_sc02421.1.g00080.1.sm.mkhc, Zpz_sc02421.1.g00090.1.am.mk, Zpz_sc02422.1.g00030.1.am.mk, Zpz_sc02435.1.g00030.1.am.mkhc, Zpz_sc02437.1.g00020.1.am.mk, Zpz_sc02439.1.g00060.1.am.mk, Zpz_sc02440.1.g00100.1.am.mk, Zpz_sc02441.1.g00030.1.am.mk, Zpz_sc02441.1.g00040.1.am.mk, Zpz_sc02444.1.g00030.1.sm.mk, Zpz_sc02446.1.g00120.1.sm.mkhc, Zpz_sc02453.1.g00010.1.am.mk, Zpz_sc02454.1.g00020.1.am.mk, Zpz_sc02456.1.g00040.1.am.mkhc, Zpz_sc02460.1.g00010.1.am.mk,
Zpz_sc02460.1.g00080.1.am.mk, Zpz_sc02465.1.g00080.1.sm.mkhc, Zpz_sc02470.1.g00060.1.am.mkhc, Zpz_sc02470.1.g00070.1.am.mk, Zpz_sc02476.1.g00030.1.am.mk, Zpz_sc02477.1.g00030.1.am.mk, Zpz_sc02477.1.g00080.1.sm.mk, Zpz_sc02478.1.g00030.1.es.mkhc, Zpz_sc02488.1.g00040.1.am.mk, Zpz_sc02489.1.g00090.1.sm.mk, Zpz_sc02493.1.g00010.1.sm.mk, Zpz_sc02493.1.g00020.1.am.mk, Zpz_sc02493.1.g00060.1.sm.mk, Zpz_sc02493.1.g00090.1.sm.mkhc, Zpz_sc02493.1.g00100.1.am.mk, Zpz_sc02493.1.g00110.1.am.mkhc, Zpz_sc02494.1.g00020.1.am.mk, Zpz_sc02501.1.g00050.1.am.mk, Zpz_sc02503.1.g00020.1.sm.mkhc, Zpz_sc02505.1.g00060.1.am.mk, Zpz_sc02505.1.g00110.1.am.mk, Zpz_sc02509.1.g00040.1.sm.mk, Zpz_sc02510.1.g00020.1.am.mk, Zpz_sc02512.1.g00080.1.am.mk, Zpz_sc02512.1.g00090.1.am.mkhc,
Zpz_sc02514.1.g00030.1.am.mk, Zpz_sc02515.1.g00010.1.am.mk, Zpz_sc02524.1.g00020.1.sm.mk, Zpz_sc02524.1.g00030.1.sm.mk, Zpz_sc02528.1.g00010.1.am.mk, Zpz_sc02531.1.g00020.1.am.mk, Zpz_sc02535.1.g00030.1.am.mk, Zpz_sc02535.1.g00060.1.sm.mk, Zpz_sc02537.1.g00030.1.sm.mkhc, Zpz_sc02539.1.g00090.1.am.mk, Zpz_sc02539.1.g00100.1.am.mk, Zpz_sc02547.1.g00110.1.am.mk, Zpz_sc02548.1.g00030.1.am.mk, Zpz_sc02550.1.g00010.1.sm.mkhc, Zpz_sc02553.1.g00010.1.sm.mkhc, Zpz_sc02555.1.g00040.1.am.mk, Zpz_sc02557.1.g00050.1.am.mk, Zpz_sc02557.1.g00060.1.am.mk, Zpz_sc02558.1.g00060.1.sm.mk, Zpz_sc02559.1.g00010.1.sm.mk, Zpz_sc02563.1.g00100.1.sm.mk, Zpz_sc02568.1.g00040.1.am.mk, Zpz_sc02590.1.g00010.1.am.mkhc, Zpz_sc02594.1.g00060.1.am.mk, Zpz_sc02598.1.g00070.1.am.mk,
Zpz_sc02606.1.g00110.1.am.mk, Zpz_sc02609.1.g00030.1.am.mk, Zpz_sc02612.1.g00060.1.am.mkhc, Zpz_sc02618.1.g00090.1.am.mk, Zpz_sc02633.1.g00020.1.am.mk, Zpz_sc02633.1.g00030.1.am.mk, Zpz_sc02643.1.g00040.1.sm.mk, Zpz_sc02651.1.g00060.1.am.mk, Zpz_sc02651.1.g00080.1.am.mk, Zpz_sc02655.1.g00050.1.sm.mk, Zpz_sc02655.1.g00080.1.sm.mkhc, Zpz_sc02661.1.g00050.1.am.mk, Zpz_sc02663.1.g00050.1.am.mk, Zpz_sc02664.1.g00050.1.sm.mkhc, Zpz_sc02668.1.g00030.1.am.mk, Zpz_sc02671.1.g00070.1.sm.mkhc, Zpz_sc02674.1.g00050.1.am.mk, Zpz_sc02679.1.g00100.1.sm.mk, Zpz_sc02681.1.g00120.1.sm.mk, Zpz_sc02688.1.g00110.1.am.mk, Zpz_sc02690.1.g00100.1.sm.mkhc, Zpz_sc02709.1.g00050.1.sm.mk, Zpz_sc02712.1.g00100.1.am.mk, Zpz_sc02714.1.g00010.1.am.mk, Zpz_sc02724.1.g00010.1.am.mk,
Zpz_sc02726.1.g00020.1.am.mk, Zpz_sc02728.1.g00010.1.sm.mk, Zpz_sc02736.1.g00070.1.sm.mk, Zpz_sc02748.1.g00030.1.sm.mkhc, Zpz_sc02757.1.g00020.1.am.mk, Zpz_sc02760.1.g00020.1.sm.mk, Zpz_sc02761.1.g00090.1.sm.mkhc, Zpz_sc02764.1.g00040.1.sm.mk, Zpz_sc02769.1.g00050.1.es.mkhc, Zpz_sc02790.1.g00070.1.sm.mk, Zpz_sc02800.1.g00010.1.sm.mkhc, Zpz_sc02800.1.g00080.1.sm.mk, Zpz_sc02804.1.g00010.1.es.mkhc, Zpz_sc02808.1.g00020.1.sm.mkhc, Zpz_sc02810.1.g00010.1.sm.mk, Zpz_sc02810.1.g00020.1.sm.mk, Zpz_sc02830.1.g00010.1.am.mkhc, Zpz_sc02848.1.g00060.1.sm.mkhc, Zpz_sc02863.1.g00060.1.am.mk, Zpz_sc02867.1.g00070.1.am.mk, Zpz_sc02876.1.g00030.1.am.mk, Zpz_sc02902.1.g00040.1.am.mkhc, Zpz_sc02905.1.g00020.1.sm.mkhc, Zpz_sc02906.1.g00020.1.am.mk, Zpz_sc02909.1.g00040.1.am.mk,
Zpz_sc02912.1.g00030.1.sm.mk, Zpz_sc02912.1.g00090.1.sm.mkhc, Zpz_sc02912.1.g00100.1.sm.mk, Zpz_sc02913.1.g00070.1.sm.mkhc, Zpz_sc02922.1.g00010.1.am.mk, Zpz_sc02922.1.g00030.1.am.mk, Zpz_sc02922.1.g00040.1.sm.mk, Zpz_sc02924.1.g00090.1.am.mk, Zpz_sc02927.1.g00080.1.am.mk, Zpz_sc02930.1.g00030.1.sm.mk, Zpz_sc02932.1.g00040.1.sm.mk, Zpz_sc02932.1.g00120.1.sm.mkhc, Zpz_sc02933.1.g00020.1.sm.mk, Zpz_sc02938.1.g00020.1.am.mk, Zpz_sc02959.1.g00030.1.sm.mk, Zpz_sc02966.1.g00010.1.am.mkhc, Zpz_sc02969.1.g00080.1.sm.mk, Zpz_sc02969.1.g00090.1.am.mk, Zpz_sc02970.1.g00010.1.am.mk, Zpz_sc02973.1.g00050.1.sm.mk, Zpz_sc02978.1.g00030.1.sm.mkhc, Zpz_sc02996.1.g00110.1.sm.mkhc, Zpz_sc03007.1.g00040.1.am.mk, Zpz_sc03007.1.g00050.1.am.mk, Zpz_sc03008.1.g00030.1.sm.mk,
Zpz_sc03017.1.g00070.1.sm.mk, Zpz_sc03028.1.g00050.1.sm.mkhc, Zpz_sc03029.1.g00030.1.am.mk, Zpz_sc03030.1.g00040.1.am.mk, Zpz_sc03032.1.g00040.1.sm.mk, Zpz_sc03039.1.g00030.1.am.mkhc, Zpz_sc03040.1.g00070.1.am.mk, Zpz_sc03044.1.g00060.1.sm.mk, Zpz_sc03046.1.g00070.1.sm.mkhc, Zpz_sc03054.1.g00030.1.sm.mk, Zpz_sc03066.1.g00020.1.am.mkhc, Zpz_sc03075.1.g00020.1.sm.mkhc, Zpz_sc03077.1.g00010.1.am.mk, Zpz_sc03080.1.g00110.1.sm.mk, Zpz_sc03088.1.g00070.1.sm.mk, Zpz_sc03090.1.g00030.1.sm.mk, Zpz_sc03090.1.g00040.1.sm.mk, Zpz_sc03102.1.g00010.1.am.mk, Zpz_sc03105.1.g00020.1.am.mk, Zpz_sc03106.1.g00030.1.am.mk, Zpz_sc03109.1.g00010.1.sm.mk, Zpz_sc03116.1.g00020.1.sm.mk, Zpz_sc03117.1.g00010.1.sm.mk, Zpz_sc03118.1.g00110.1.sm.mkhc, Zpz_sc03132.1.g00010.1.sm.mk,
Zpz_sc03134.1.g00060.1.sm.mk, Zpz_sc03150.1.g00040.1.sm.mkhc, Zpz_sc03150.1.g00060.1.am.mk, Zpz_sc03150.1.g00070.1.am.mk, Zpz_sc03161.1.g00060.1.sm.mk, Zpz_sc03162.1.g00090.1.am.mk, Zpz_sc03170.1.g00020.1.am.mkhc, Zpz_sc03187.1.g00070.1.am.mkhc, Zpz_sc03187.1.g00080.1.am.mk, Zpz_sc03189.1.g00030.1.am.mk, Zpz_sc03193.1.g00010.1.am.mk, Zpz_sc03201.1.g00040.1.sm.mk, Zpz_sc03202.1.g00090.1.am.mkhc, Zpz_sc03207.1.g00020.1.am.mk, Zpz_sc03209.1.g00060.1.sm.mkhc, Zpz_sc03214.1.g00060.1.am.mk, Zpz_sc03217.1.g00070.1.sm.mk, Zpz_sc03220.1.g00040.1.am.mk, Zpz_sc03226.1.g00050.1.sm.mkhc, Zpz_sc03238.1.g00030.1.sm.mk, Zpz_sc03242.1.g00050.1.am.mk, Zpz_sc03250.1.g00030.1.sm.mk, Zpz_sc03258.1.g00070.1.sm.mk, Zpz_sc03260.1.g00020.1.am.mk, Zpz_sc03279.1.g00010.1.sm.mk,
Zpz_sc03279.1.g00080.1.am.mk, Zpz_sc03280.1.g00030.1.sm.mk, Zpz_sc03280.1.g00060.1.am.mk, Zpz_sc03281.1.g00030.1.am.mk, Zpz_sc03282.1.g00090.1.sm.mk, Zpz_sc03284.1.g00040.1.am.mk, Zpz_sc03284.1.g00060.1.am.mk, Zpz_sc03307.1.g00010.1.am.mk, Zpz_sc03309.1.g00010.1.am.mk, Zpz_sc03310.1.g00040.1.am.mk, Zpz_sc03311.1.g00010.1.am.mk, Zpz_sc03311.1.g00040.1.am.mk, Zpz_sc03315.1.g00020.1.sm.mkhc, Zpz_sc03323.1.g00060.1.am.mk, Zpz_sc03329.1.g00050.1.am.mk, Zpz_sc03339.1.g00060.1.am.mkhc, Zpz_sc03349.1.g00030.1.am.mkhc, Zpz_sc03358.1.g00040.1.am.mk, Zpz_sc03359.1.g00020.1.am.mk, Zpz_sc03364.1.g00010.1.sm.mkhc, Zpz_sc03369.1.g00050.1.sm.mk, Zpz_sc03372.1.g00050.1.sm.mk, Zpz_sc03373.1.g00010.1.am.mk, Zpz_sc03375.1.g00020.1.sm.mk, Zpz_sc03381.1.g00010.1.sm.mk,
Zpz_sc03391.1.g00090.1.sm.mkhc, Zpz_sc03393.1.g00010.1.am.mk, Zpz_sc03398.1.g00050.1.am.mk, Zpz_sc03399.1.g00020.1.sm.mk, Zpz_sc03406.1.g00010.1.am.mk, Zpz_sc03407.1.g00040.1.am.mk, Zpz_sc03408.1.g00010.1.sm.mk, Zpz_sc03408.1.g00050.1.am.mk, Zpz_sc03408.1.g00060.1.sm.mk, Zpz_sc03412.1.g00010.1.am.mk, Zpz_sc03412.1.g00080.1.sm.mk, Zpz_sc03414.1.g00040.1.sm.mkhc, Zpz_sc03416.1.g00030.1.am.mk, Zpz_sc03417.1.g00020.1.am.mk, Zpz_sc03422.1.g00020.1.sm.mk, Zpz_sc03441.1.g00040.1.am.mk, Zpz_sc03443.1.g00020.1.am.mkhc, Zpz_sc03448.1.g00050.1.sm.mk, Zpz_sc03451.1.g00050.1.am.mk, Zpz_sc03452.1.g00010.1.am.mk, Zpz_sc03460.1.g00010.1.am.mk, Zpz_sc03463.1.g00050.1.am.mk, Zpz_sc03466.1.g00040.1.am.mk, Zpz_sc03471.1.g00050.1.es.mkhc, Zpz_sc03471.1.g00070.1.am.mk,
Zpz_sc03478.1.g00010.1.am.mk, Zpz_sc03484.1.g00060.1.sm.mk, Zpz_sc03485.1.g00040.1.am.mk, Zpz_sc03487.1.g00010.1.sm.mk, Zpz_sc03501.1.g00040.1.am.mk, Zpz_sc03501.1.g00050.1.sm.mk, Zpz_sc03505.1.g00020.1.am.mk, Zpz_sc03506.1.g00020.1.am.mk, Zpz_sc03511.1.g00020.1.sm.mk, Zpz_sc03516.1.g00020.1.am.mk, Zpz_sc03520.1.g00020.1.sm.mk, Zpz_sc03520.1.g00030.1.am.mk, Zpz_sc03520.1.g00040.1.sm.mk, Zpz_sc03525.1.g00010.1.sm.mkhc, Zpz_sc03525.1.g00030.1.sm.mkhc, Zpz_sc03527.1.g00010.1.am.mk, Zpz_sc03530.1.g00050.1.am.mk, Zpz_sc03530.1.g00060.1.am.mk, Zpz_sc03532.1.g00030.1.am.mk, Zpz_sc03538.1.g00030.1.sm.mk, Zpz_sc03546.1.g00020.1.sm.mkhc, Zpz_sc03546.1.g00050.1.am.mk, Zpz_sc03553.1.g00020.1.sm.mk, Zpz_sc03557.1.g00040.1.sm.mk, Zpz_sc03557.1.g00070.1.am.mk,
Zpz_sc03563.1.g00040.1.am.mk, Zpz_sc03573.1.g00030.1.sm.mkhc, Zpz_sc03577.1.g00070.1.am.mk, Zpz_sc03601.1.g00080.1.am.mk, Zpz_sc03610.1.g00080.1.sm.mk, Zpz_sc03615.1.g00030.1.sm.mk, Zpz_sc03623.1.g00050.1.am.mk, Zpz_sc03623.1.g00060.1.sm.mk, Zpz_sc03625.1.g00050.1.am.mk, Zpz_sc03629.1.g00020.1.sm.mk, Zpz_sc03633.1.g00070.1.am.mk, Zpz_sc03639.1.g00010.1.sm.mk, Zpz_sc03649.1.g00010.1.sm.mkhc, Zpz_sc03654.1.g00040.1.am.mk, Zpz_sc03682.1.g00050.1.am.mkhc, Zpz_sc03683.1.g00010.1.sm.mkhc, Zpz_sc03692.1.g00050.1.am.mkhc, Zpz_sc03698.1.g00080.1.am.mk, Zpz_sc03706.1.g00020.1.sm.mk, Zpz_sc03727.1.g00030.1.am.mk, Zpz_sc03742.1.g00010.1.am.mk, Zpz_sc03752.1.g00020.1.am.mk, Zpz_sc03759.1.g00020.1.am.mk, Zpz_sc03760.1.g00040.1.sm.mk, Zpz_sc03767.1.g00040.1.am.mkhc,
Zpz_sc03783.1.g00070.1.sm.mk, Zpz_sc03786.1.g00050.1.sm.mkhc, Zpz_sc03788.1.g00010.1.am.mk, Zpz_sc03808.1.g00010.1.am.mk, Zpz_sc03808.1.g00030.1.am.mk, Zpz_sc03808.1.g00040.1.am.mk, Zpz_sc03808.1.g00050.1.sm.mkhc, Zpz_sc03816.1.g00050.1.am.mk, Zpz_sc03827.1.g00030.1.sm.mkhc, Zpz_sc03828.1.g00010.1.am.mk, Zpz_sc03830.1.g00030.1.sm.mk, Zpz_sc03836.1.g00050.1.am.mk, Zpz_sc03837.1.g00010.1.am.mk, Zpz_sc03837.1.g00060.1.am.mk, Zpz_sc03840.1.g00040.1.sm.mkhc, Zpz_sc03840.1.g00050.1.am.mk, Zpz_sc03843.1.g00010.1.am.mk, Zpz_sc03855.1.g00020.1.am.mk, Zpz_sc03855.1.g00030.1.sm.mk, Zpz_sc03861.1.g00010.1.sm.mk, Zpz_sc03869.1.g00040.1.am.mk, Zpz_sc03870.1.g00020.1.am.mk, Zpz_sc03873.1.g00030.1.sm.mkhc, Zpz_sc03879.1.g00010.1.sm.mk, Zpz_sc03885.1.g00060.1.sm.mkhc,
Zpz_sc03886.1.g00030.1.sm.mk, Zpz_sc03887.1.g00040.1.sm.mkhc, Zpz_sc03892.1.g00040.1.am.mk, Zpz_sc03905.1.g00040.1.am.mk, Zpz_sc03917.1.g00030.1.am.mk, Zpz_sc03918.1.g00050.1.sm.mk, Zpz_sc03927.1.g00070.1.sm.mkhc, Zpz_sc03932.1.g00070.1.am.mk, Zpz_sc03942.1.g00040.1.sm.mkhc, Zpz_sc03949.1.g00040.1.am.mk, Zpz_sc03952.1.g00030.1.am.mk, Zpz_sc03976.1.g00040.1.sm.mk, Zpz_sc03988.1.g00070.1.sm.mk, Zpz_sc03998.1.g00020.1.am.mk, Zpz_sc04014.1.g00060.1.sm.mk, Zpz_sc04027.1.g00010.1.sm.mk, Zpz_sc04033.1.g00020.1.am.mk, Zpz_sc04036.1.g00020.1.am.mk, Zpz_sc04058.1.g00010.1.sm.mk, Zpz_sc04060.1.g00010.1.am.mk, Zpz_sc04063.1.g00030.1.am.mk, Zpz_sc04071.1.g00030.1.sm.mkhc, Zpz_sc04075.1.g00010.1.am.mk, Zpz_sc04078.1.g00010.1.am.mkhc, Zpz_sc04088.1.g00040.1.sm.mk,
Zpz_sc04090.1.g00040.1.sm.mkhc, Zpz_sc04101.1.g00030.1.sm.mkhc, Zpz_sc04125.1.g00010.1.am.mk, Zpz_sc04127.1.g00020.1.sm.mk, Zpz_sc04127.1.g00060.1.am.mk, Zpz_sc04129.1.g00040.1.am.mk, Zpz_sc04136.1.g00030.1.sm.mk, Zpz_sc04145.1.g00010.1.sm.mk, Zpz_sc04145.1.g00020.1.am.mk, Zpz_sc04145.1.g00030.1.am.mk, Zpz_sc04149.1.g00010.1.sm.mk, Zpz_sc04162.1.g00020.1.sm.mk, Zpz_sc04167.1.g00030.1.am.mk, Zpz_sc04172.1.g00030.1.sm.mk, Zpz_sc04186.1.g00030.1.sm.mk, Zpz_sc04190.1.g00030.1.am.mk, Zpz_sc04191.1.g00060.1.am.mk, Zpz_sc04205.1.g00020.1.sm.mkhc, Zpz_sc04227.1.g00060.1.am.mk, Zpz_sc04230.1.g00020.1.am.mk, Zpz_sc04248.1.g00030.1.sm.mk, Zpz_sc04268.1.g00030.1.am.mk, Zpz_sc04269.1.g00010.1.am.mk, Zpz_sc04304.1.g00010.1.am.mk, Zpz_sc04343.1.g00030.1.am.mk,
Zpz_sc04368.1.g00030.1.sm.mk, Zpz_sc04375.1.g00010.1.am.mk, Zpz_sc04378.1.g00050.1.sm.mkhc, Zpz_sc04400.1.g00020.1.am.mk, Zpz_sc04403.1.g00030.1.am.mk, Zpz_sc04404.1.g00030.1.am.mk, Zpz_sc04412.1.g00030.1.am.mk, Zpz_sc04412.1.g00040.1.sm.mk, Zpz_sc04423.1.g00010.1.am.mk, Zpz_sc04426.1.g00030.1.am.mkhc, Zpz_sc04457.1.g00020.1.sm.mk, Zpz_sc04485.1.g00020.1.am.mk, Zpz_sc04499.1.g00010.1.am.mk, Zpz_sc04503.1.g00020.1.es.mkhc, Zpz_sc04508.1.g00010.1.am.mk, Zpz_sc04511.1.g00040.1.sm.mkhc, Zpz_sc04512.1.g00040.1.am.mk, Zpz_sc04519.1.g00060.1.sm.mk, Zpz_sc04527.1.g00020.1.sm.mk, Zpz_sc04528.1.g00020.1.sm.mk, Zpz_sc04538.1.g00030.1.am.mk, Zpz_sc04567.1.g00010.1.am.mk, Zpz_sc04567.1.g00020.1.am.mk, Zpz_sc04577.1.g00010.1.am.mk, Zpz_sc04583.1.g00010.1.am.mk,
Zpz_sc04587.1.g00010.1.am.mk, Zpz_sc04597.1.g00030.1.am.mk, Zpz_sc04597.1.g00040.1.am.mk, Zpz_sc04617.1.g00010.1.am.mk, Zpz_sc04631.1.g00030.1.am.mk, Zpz_sc04632.1.g00020.1.sm.mk, Zpz_sc04634.1.g00020.1.am.mk, Zpz_sc04636.1.g00010.1.am.mk, Zpz_sc04655.1.g00010.1.sm.mk, Zpz_sc04663.1.g00010.1.am.mk, Zpz_sc04663.1.g00020.1.am.mk, Zpz_sc04671.1.g00020.1.am.mk, Zpz_sc04683.1.g00010.1.am.mk, Zpz_sc04691.1.g00020.1.am.mk, Zpz_sc04695.1.g00010.1.am.mk, Zpz_sc04713.1.g00010.1.sm.mkhc, Zpz_sc04725.1.g00010.1.am.mkhc, Zpz_sc04740.1.g00010.1.am.mk, Zpz_sc04752.1.g00020.1.am.mkhc, Zpz_sc04755.1.g00010.1.sm.mk, Zpz_sc04760.1.g00010.1.am.mk, Zpz_sc04795.1.g00020.1.am.mk, Zpz_sc04800.1.g00010.1.am.mk, Zpz_sc04824.1.g00030.1.am.mk, Zpz_sc04824.1.g00050.1.am.mk,
Zpz_sc04831.1.g00010.1.am.mk, Zpz_sc04832.1.g00010.1.sm.mkhc, Zpz_sc04874.1.g00010.1.am.mk, Zpz_sc04877.1.g00020.1.am.mk, Zpz_sc04894.1.g00020.1.am.mkhc, Zpz_sc04894.1.g00030.1.am.mk, Zpz_sc04898.1.g00020.1.am.mk, Zpz_sc04906.1.g00010.1.am.mk, Zpz_sc04914.1.g00010.1.am.mk, Zpz_sc04920.1.g00010.1.am.mk, Zpz_sc04923.1.g00010.1.sm.mk, Zpz_sc04951.1.g00010.1.am.mk, Zpz_sc04963.1.g00020.1.sm.mk, Zpz_sc04995.1.g00030.1.am.mk, Zpz_sc05001.1.g00010.1.am.mk, Zpz_sc05013.1.g00010.1.sm.mk, Zpz_sc05022.1.g00020.1.sm.mk, Zpz_sc05023.1.g00020.1.am.mk, Zpz_sc05040.1.g00030.1.sm.mk, Zpz_sc05043.1.g00030.1.sm.mk, Zpz_sc05047.1.g00010.1.sm.mk, Zpz_sc05055.1.g00010.1.am.mk, Zpz_sc05055.1.g00020.1.sm.mkhc, Zpz_sc05078.1.g00010.1.am.mk, Zpz_sc05096.1.g00020.1.am.mk,
Zpz_sc05097.1.g00010.1.am.mk, Zpz_sc05107.1.g00020.1.am.mk, Zpz_sc05132.1.g00010.1.sm.mk, Zpz_sc05160.1.g00020.1.sm.mk, Zpz_sc05186.1.g00010.1.am.mk, Zpz_sc05202.1.g00010.1.am.mk, Zpz_sc05213.1.g00020.1.sm.mk, Zpz_sc05219.1.g00010.1.am.mk, Zpz_sc05245.1.g00010.1.am.mk, Zpz_sc05250.1.g00010.1.am.mk, Zpz_sc05250.1.g00020.1.am.mk, Zpz_sc05302.1.g00020.1.am.mk, Zpz_sc05322.1.g00010.1.am.mk, Zpz_sc05322.1.g00020.1.sm.mkhc, Zpz_sc05359.1.g00010.1.am.mkhc, Zpz_sc05437.1.g00010.1.am.mk, Zpz_sc05454.1.g00020.1.am.mk, Zpz_sc05500.1.g00020.1.sm.mkhc, Zpz_sc05512.1.g00010.1.am.mk, Zpz_sc05549.1.g00010.1.sm.mk, Zpz_sc05570.1.g00030.1.sm.mkhc, Zpz_sc05580.1.g00030.1.am.mk, Zpz_sc05606.1.g00010.1.am.mk, Zpz_sc05627.1.g00020.1.am.mk, Zpz_sc05657.1.g00030.1.am.mk,
Zpz_sc05678.1.g00020.1.sm.mkhc, Zpz_sc05678.1.g00030.1.am.mk, Zpz_sc05706.1.g00010.1.am.mkhc, Zpz_sc05709.1.g00010.1.am.mk, Zpz_sc05744.1.g00010.1.am.mk, Zpz_sc05760.1.g00010.1.am.mk, Zpz_sc05766.1.g00010.1.am.mk, Zpz_sc05808.1.g00010.1.am.mk, Zpz_sc05830.1.g00010.1.sm.mk, Zpz_sc05842.1.g00010.1.am.mk, Zpz_sc05867.1.g00010.1.am.mk, Zpz_sc05872.1.g00030.1.am.mk, Zpz_sc05917.1.g00030.1.am.mkhc, Zpz_sc05932.1.g00010.1.am.mk, Zpz_sc05997.1.g00010.1.am.mk, Zpz_sc06001.1.g00020.1.sm.mk, Zpz_sc06056.1.g00010.1.sm.mk, Zpz_sc06081.1.g00010.1.sm.mkhc, Zpz_sc06098.1.g00020.1.sm.mk, Zpz_sc06120.1.g00030.1.am.mk, Zpz_sc06145.1.g00020.1.am.mk, Zpz_sc06151.1.g00020.1.sm.mk, Zpz_sc06325.1.g00010.1.sm.mk, Zpz_sc06343.1.g00010.1.am.mk, Zpz_sc06346.1.g00010.1.sm.mkhc,
Zpz_sc06352.1.g00010.1.am.mk, Zpz_sc06412.1.g00030.1.am.mk, Zpz_sc06442.1.g00010.1.am.mk, Zpz_sc06484.1.g00020.1.am.mk, Zpz_sc06515.1.g00010.1.am.mk, Zpz_sc06570.1.g00010.1.sm.mkhc, Zpz_sc06579.1.g00010.1.sm.mk, Zpz_sc06608.1.g00010.1.am.mk, Zpz_sc06616.1.g00010.1.am.mk, Zpz_sc06670.1.g00010.1.am.mk, Zpz_sc06670.1.g00020.1.am.mk, Zpz_sc06769.1.g00010.1.sm.mk, Zpz_sc06812.1.g00010.1.am.mk, Zpz_sc06814.1.g00010.1.am.mkhc, Zpz_sc06861.1.g00010.1.sm.mk, Zpz_sc06870.1.g00010.1.am.mk, Zpz_sc06949.1.g00010.1.es.mkhc, Zpz_sc07022.1.g00010.1.am.mk, Zpz_sc07113.1.g00010.1.am.mk, Zpz_sc07329.1.g00010.1.am.mk, Zpz_sc07373.1.g00010.1.am.mk, Zpz_sc07645.1.g00010.1.sm.mk, Zpz_sc07701.1.g00010.1.sm.mk, Zpz_sc07762.1.g00010.1.am.mk, Zpz_sc08254.1.g00010.1.am.mk,
Zpz_sc08297.1.g00010.1.am.mk, Zpz_sc09458.1.g00010.1.am.mk, Zpz_sc10118.1.g00010.1.am.mk, Zpz_sc10118.1.g00020.1.am.mk, Zpz_sc10405.1.g00010.1.am.mk, Zpz_sc10409.1.g00010.1.am.mk

Regulon: Zpz_sc03024.1.g00030.1.sm.mk targets
